L-lysine biosynthesis via DAP pathway in Clostridium cylindrosporum DSM 605

Class: Amino-acid biosynthesis. Proteins placed by automatic annotation (unreviewed entries).

Sub-pathway: (S)-tetrahydrodipicolinate from L-aspartate
Step 1 of 4: aspartate kinase (EC 2.7.2.4). Genes: yclM (CLCY_6c00330, A0A0J8DBE2), dapG (CLCY_7c01000, A0A0J8DFW0)
  L-aspartate + ATP = 4-phospho-L-aspartate + ADP [RHEA:23776]
Step 2 of 4: aspartate-semialdehyde dehydrogenase (EC 1.2.1.11). Genes: asd (CLCY_11c00100, A0A0J8G4S1)
  L-aspartate 4-semialdehyde + phosphate + NADP(+) = 4-phospho-L-aspartate + NADPH + H(+) [RHEA:24284]
Step 3 of 4: 4-hydroxy-tetrahydrodipicolinate synthase (EC 4.3.3.7). Genes: dapA (CLCY_11c00110, A0A0J8DA05)
  L-aspartate 4-semialdehyde + pyruvate = (2S,4S)-4-hydroxy-2,3,4,5-tetrahydrodipicolinate + H2O + H(+) [RHEA:34171]
Step 4 of 4: 4-hydroxy-tetrahydrodipicolinate reductase (EC 1.17.1.8). Genes: dapB (CLCY_11c00120, A0A0J8DER8)
  (S)-2,3,4,5-tetrahydrodipicolinate + NAD(+) + H2O = (2S,4S)-4-hydroxy-2,3,4,5-tetrahydrodipicolinate + NADH + H(+) [RHEA:35323]
  (S)-2,3,4,5-tetrahydrodipicolinate + NADP(+) + H2O = (2S,4S)-4-hydroxy-2,3,4,5-tetrahydrodipicolinate + NADPH + H(+) [RHEA:35331]

Sub-pathway: LL-2,6-diaminopimelate from (S)-tetrahydrodipicolinate (acetylase route)
Step 1 of 3: tetrahydrodipicolinate N-acetyltransferase (EC 2.3.1.89). Genes: dapH (CLCY_11c00140, A0A0J8D9G5)
  (S)-2,3,4,5-tetrahydrodipicolinate + acetyl-CoA + H2O = L-2-acetamido-6-oxoheptanedioate + CoA [RHEA:13085]

Sub-pathway: DL-2,6-diaminopimelate from LL-2,6-diaminopimelate
Step 1 of 1: diaminopimelate epimerase (EC 5.1.1.7). Genes: dapF (CLCY_2c02030, A0A0J8DAX0)
  (2S,6S)-2,6-diaminopimelate = meso-2,6-diaminopimelate [RHEA:15393]

Sub-pathway: L-lysine from DL-2,6-diaminopimelate
Step 1 of 1: diaminopimelate decarboxylase (EC 4.1.1.20). Genes: lysA (CLCY_1c01180, A0A0J8D967)
  meso-2,6-diaminopimelate + H(+) = L-lysine + CO2 [RHEA:15101]
